Cytoskeleton organisation > microtubular network > Dynein microtubule-based motor protein complex > heavy chain
Anthoceros agrestis, MapMan bin assignment (PLAZA 5.0)

Identifier: 20.1.4.1
Parent bin: Cytoskeleton organisation > microtubular network > Dynein microtubule-based motor protein complex

Genes assigned to this bin (9):
- AagrBONN_evm.TU.Sc2ySwM_117.2559
- AagrBONN_evm.TU.Sc2ySwM_117.2769
- AagrBONN_evm.TU.Sc2ySwM_117.524
- AagrBONN_evm.TU.Sc2ySwM_117.525
- AagrBONN_evm.TU.Sc2ySwM_228.3514
- AagrBONN_evm.TU.Sc2ySwM_228.4355
- AagrBONN_evm.TU.Sc2ySwM_344.5243
- AagrBONN_evm.TU.Sc2ySwM_362.572
- AagrBONN_evm.TU.Sc2ySwM_362.573
